A KEGG organism pathway
Organism: Anopheles arabiensis (Eukaryotes > Animals > Insects > Diptera)
Derived from the reference map by orthology, which does not show that the pathway is active here.

## Reactions
* Nicotinate D-ribonucleotide <=> Deamino-NAD+. ATP + Nicotinate D-ribonucleotide <=> Diphosphate + Deamino-NAD+ (R03005, EC 2.7.7.1, 2.7.7.18). Catalysed by nicotinamide mononucleotide adenylyltransferase: Nmnat (120901737).
* Deamino-NAD+ => NAD+. ATP + Deamino-NAD+ + L-Glutamine + H2O <=> AMP + Diphosphate + NAD+ + L-Glutamate (R00257, EC 6.3.5.1). Catalysed by NAD+ synthase (glutamine-hydrolysing): Nadsyn (120905492).
* Nicotinate D-ribonucleotide <=> Nicotinate. Nicotinate D-ribonucleotide + Diphosphate + ADP + Orthophosphate <=> Nicotinate + 5-Phospho-alpha-D-ribose 1-diphosphate + ATP + H2O + H+ (R01724, EC 6.3.4.21). Catalysed by nicotinate phosphoribosyltransferase: Naprt (120905195).
* Nicotinate D-ribonucleotide => Nicotinate D-ribonucleoside. Nicotinate D-ribonucleotide + H2O <=> Nicotinate D-ribonucleoside + Orthophosphate (R03346, EC 3.1.3.5). Catalysed by 5'-nucleotidase: 120894913, Nt5b (120905729); 5'-nucleotidase: 120894835.
* Nicotinate D-ribonucleoside <=> Nicotinate. Nicotinate D-ribonucleoside + Orthophosphate <=> Nicotinate + alpha-D-Ribose 1-phosphate + H+ (R02295, EC 2.4.2.1). Catalysed by purine-nucleoside phosphorylase: 120895281, 120895282.
* NAD+ => Nicotinamide. NAD+ + H2O <=> Nicotinamide + ADP-ribose (R00102, EC 3.2.2.6). Catalysed by NAD(+) hydrolase SARM1: Sarm (120898536).
* Nicotinamide D-ribonucleotide <=> NAD+. ATP + Nicotinamide D-ribonucleotide <=> Diphosphate + NAD+ (R00137, EC 2.7.7.1, 2.7.7.18). Catalysed by nicotinamide mononucleotide adenylyltransferase: Nmnat.
* NAD+ => NADP+. ATP + NAD+ <=> ADP + NADP+ (R00104, EC 2.7.1.23). Catalysed by NAD+ kinase: Nadk2 (120894643), 120900232.
* NAD+ => Nicotinamide. NAD+ + Histone N6-acetyl-L-lysine + H2O <=> Nicotinamide + Histone-L-lysine + O-Acetyl-ADP-ribose + H+ (R10633, EC 2.3.1.286). Catalysed by NAD-dependent protein deacetylase sirtuin 2: 120894673; NAD-dependent protein deacetylase/lipoamidase sirtuin 4: Sirt4 (120898673); NAD-dependent protein deacetylase sirtuin 6: Sirt6 (120893596).
* NAD+ => Nicotinamide. NAD+ + Protein N6-acetyl-L-lysine + H2O <=> Nicotinamide + Protein lysine + O-Acetyl-ADP-ribose + H+ (R10634, EC 2.3.1.286). Catalysed by NAD-dependent protein deacetylase sirtuin 2: 120894673; NAD-dependent protein deacetylase/lipoamidase sirtuin 4: Sirt4; NAD-dependent protein deacetylase sirtuin 6: Sirt6.
* NAD+ <=> NADP+. NADPH + NAD+ + H+ <=> NADP+ + NADH + H+ (R13176, EC 7.1.1.1). Catalysed by proton-translocating NAD(P)+ transhydrogenase: 120897440.
* Nicotinamide D-ribonucleotide => Nicotinamide-beta-riboside. Nicotinamide D-ribonucleotide + H2O <=> Nicotinamide-beta-riboside + Orthophosphate (R02323, EC 3.1.3.5). Catalysed by 5'-nucleotidase: 120894913, Nt5b; 5'-nucleotidase: 120894835.
* Nicotinamide-beta-riboside <=> Nicotinamide. Nicotinamide-beta-riboside + Orthophosphate <=> Nicotinamide + alpha-D-Ribose 1-phosphate (R02294, EC 2.4.2.1). Catalysed by purine-nucleoside phosphorylase: 120895281, 120895282.

Name of this pathway: Nicotinate and nicotinamide metabolism - Anopheles arabiensis
KEGG pathway aara00760
Class: Metabolism > Metabolism of cofactors and vitamins
